Organism: Eucalyptus grandis
Source: MapMan bin assignment (PLAZA 5.0)

Genes assigned to this bin (8):
- Eucgr.J00824
- Eucgr.L01891
- LOC104415702 (lipoxygenase 6, chloroplastic)
- LOC104421559 (linoleate 13S-lipoxygenase 2-1, chloroplastic)
- LOC104421561 (linoleate 13S-lipoxygenase 2-1, chloroplastic)
- LOC104421563 (linoleate 13S-lipoxygenase 2-1, chloroplastic)
- LOC104422979 (linoleate 13S-lipoxygenase 3-1, chloroplastic)
- LOC104423499 (linoleate 13S-lipoxygenase 2-1, chloroplastic)

MapMan bin: Phytohormone action > jasmonic acid > biosynthesis > 13-lipoxygenase (LOX)
Identifier: 11.7.1.2
Parent bin: Phytohormone action > jasmonic acid > biosynthesis
